Protein glycosylation in Bombycilla garrulus

Class: Protein modification. Proteins placed by automatic annotation (unreviewed entries).

Member: alpha-1,3-mannosyl-glycoprotein 2-beta-N-acetylglucosaminyltransferase (EC 2.4.1.101). Genes: Mgat1 (BOMGAR_R14985, A0A7L1MS70)
  N(4)-(alpha-D-Man-(1->3)-[alpha-D-Man-(1->3)-[alpha-D-Man-(1->6)]-alpha-D-Man-(1->6)]-beta-D-Man-(1->4)-beta-D-GlcNAc-(1->4)-beta-D-GlcNAc)-L-asparaginyl-[protein] (N-glucan mannose isomer 5A1,2) + UDP-N-acetyl-alpha-D-glucosamine = N(4)-{beta-D-GlcNAc-(1->2)-alpha-D-Man-(1->3)-[alpha-D-Man-(1->3)-[alpha-D-Man-(1->6)]-alpha-D-Man-(1->6)]-beta-D-Man-(1->4)-beta-D-GlcNAc-(1->4)-beta-D-GlcNAc}-L-asparaginyl-[protein] + UDP + H(+) [RHEA:11456]
Member: alpha-1,6-mannosyl-glycoprotein 2-beta-N-acetylglucosaminyltransferase (EC 2.4.1.143). Genes: Mgat2 (BOMGAR_R14678, A0A7L1M7T4)
  an N(4)-{beta-D-GlcNAc-(1->2)-alpha-D-Man-(1->3)-[alpha-D-Man-(1->6)]-beta-D-Man-(1->4)-beta-D-GlcNAc-(1->4)-beta-D-GlcNAc}-L-asparaginyl-[protein] + UDP-N-acetyl-alpha-D-glucosamine = N(4)-{beta-D-GlcNAc-(1->2)-alpha-D-Man-(1->3)-[beta-D-GlcNAc-(1->2)-alpha-D-Man-(1->6)]-beta-D-Man-(1->4)-beta-D-GlcNAc-(1->4)-beta-D-GlcNAc}-L-asparaginyl-[protein] + UDP + H(+) [RHEA:12941]
Member: UDP-N-acetylglucosamine--dolichyl-phosphate N-acetylglucosaminephosphotransferase (EC 2.7.8.15). Genes: Dpagt1 (BOMGAR_R06400, A0A7L1MRF5)
  a di-trans,poly-cis-dolichyl phosphate + UDP-N-acetyl-alpha-D-glucosamine = an N-acetyl-alpha-D-glucosaminyl-diphospho-di-trans,poly-cis-dolichol + UMP [RHEA:13289]
Member: dolichyldiphosphatase (EC 3.6.1.43). Genes: Dolpp1 (BOMGAR_R03456, A0A7L1M3E8)
  a di-trans,poly-cis-dolichyl diphosphate + H2O = a di-trans,poly-cis-dolichyl phosphate + phosphate + H(+) [RHEA:14385]
Member: xylosylprotein 4-beta-galactosyltransferase (EC 2.4.1.133). Genes: B4galt7 (BOMGAR_R10369, A0A7L1MRX2)
  3-O-(beta-D-xylosyl)-L-seryl-[protein] + UDP-alpha-D-galactose = 3-O-(beta-D-galactosyl-(1->4)-beta-D-xylosyl)-L-seryl-[protein] + UDP + H(+) [RHEA:15297]
Member: N-acetylgalactosaminide beta-1,3-galactosyltransferase (EC 2.4.1.122). Genes: C1galt1 (BOMGAR_R05669, A0A7L1LRK8), C1galt1a (BOMGAR_R08819, A0A7L1MRW6)
  an N-acetyl-alpha-D-galactosaminyl derivative + UDP-alpha-D-galactose = a beta-D-galactosyl-(1->3)-N-acetyl-alpha-D-galactosaminyl derivative + UDP + H(+) [RHEA:15621]
Member: alpha-1,6-mannosyl-glycoprotein 6-beta-N-acetylglucosaminyltransferase (EC 2.4.1.155). Genes: Mgat5b (BOMGAR_R00507, A0A7L1LSR6), Mgat5_1 (BOMGAR_R04892, A0A7L1MAS7)
  N(4)-{beta-D-GlcNAc-(1->2)-[beta-D-GlcNAc-(1->4)]-alpha-D-Man-(1->3)-[beta-D-GlcNAc-(1->2)-alpha-D-Man-(1->6)]-beta-D-Man-(1->4)-beta-D-GlcNAc-(1->4)-beta-D-GlcNAc}-L-asparaginyl-[protein] + UDP-N-acetyl-alpha-D-glucosamine = N(4)-{beta-D-GlcNAc-(1->2)-[beta-D-GlcNAc-(1->4)]-alpha-D-Man-(1->3)-[beta-D-GlcNAc-(1->2)-[beta-D-GlcNAc-(1->6)]-alpha-D-Man-(1->6)]-beta-D-Man-(1->4)-beta-D-GlcNAc-(1->4)-beta-D-GlcNAc}-L-asparaginyl-[protein] + UDP + H(+) [RHEA:16921]
Member: dolichyl-phosphate-mannose--protein mannosyltransferase (EC 2.4.1.109). Genes: Pomt1 (BOMGAR_R00308, A0A7L1M5D5)
  a di-trans,poly-cis-dolichyl beta-D-mannosyl phosphate + L-seryl-[protein] = 3-O-(alpha-D-mannosyl)-L-seryl-[protein] + a di-trans,poly-cis-dolichyl phosphate + H(+) [RHEA:17377]
  a di-trans,poly-cis-dolichyl beta-D-mannosyl phosphate + L-threonyl-[protein] = 3-O-(alpha-D-mannosyl)-L-threonyl-[protein] + a di-trans,poly-cis-dolichyl phosphate + H(+) [RHEA:53396]
Member: N-acetyllactosamine synthase (EC 2.4.1.90). Genes: B4galt1 (BOMGAR_R06862, A0A7L1LR56), B4galt2 (BOMGAR_R07637, A0A7L1MJ56), B4galt4 (BOMGAR_R09855, A0A7L1MSV7)
  N-acetyl-D-glucosamine + UDP-alpha-D-galactose = beta-D-galactosyl-(1->4)-N-acetyl-D-glucosamine + UDP + H(+) [RHEA:17745]
Member: dolichyl-phosphate beta-D-mannosyltransferase (EC 2.4.1.83). Genes: Dpm1 (BOMGAR_R14810, A0A7L1LS22)
  a di-trans,poly-cis-dolichyl phosphate + GDP-alpha-D-mannose = a di-trans,poly-cis-dolichyl beta-D-mannosyl phosphate + GDP [RHEA:21184]
Member: dolichyl-diphosphooligosaccharide--protein glycotransferase (EC 2.4.99.18). Genes: Stt3a (BOMGAR_R10682, A0A7L1M214), Stt3b (BOMGAR_R13393, A0A7L1MGK7)
  a di-trans,poly-cis-dolichyl diphosphooligosaccharide + L-asparaginyl-[protein] = N(4)-(oligosaccharide-(1->4)-N-acetyl-beta-D-glucosaminyl-(1->4)-N-acetyl-beta-D-glucosaminyl)-L-asparaginyl-[protein] + a di-trans,poly-cis-dolichyl diphosphate + H(+) [RHEA:22980]
Member: galactosylgalactosylxylosylprotein 3-beta-glucuronosyltransferase (EC 2.4.1.135). Genes: B3gat1_0 (BOMGAR_R00972, A0A7L1M4B9), B3gat1_1 (BOMGAR_R09910, A0A7L1MQB7)
  3-O-(beta-D-galactosyl-(1->3)-beta-D-galactosyl-(1->4)-beta-D-xylosyl)-L-seryl-[protein] + UDP-alpha-D-glucuronate = 3-O-(beta-D-GlcA-(1->3)-beta-D-Gal-(1->3)-beta-D-Gal-(1->4)-beta-D-Xyl)-L-seryl-[protein] + UDP + H(+) [RHEA:24168]
Member: GDP-Man:Man2GlcNAc2-PP-dolichol alpha-1,6-mannosyltransferase (EC 2.4.1.257); GDP-Man:Man1GlcNAc2-PP-dolichol alpha-1,3-mannosyltransferase (EC 2.4.1.132). Genes: Alg2 (BOMGAR_R11678, A0A7L1MSZ6)
  an alpha-D-Man-(1->3)-beta-D-Man-(1->4)-beta-D-GlcNAc-(1->4)-alpha-D-GlcNAc-diphospho-di-trans,poly-cis-dolichol + GDP-alpha-D-mannose = an alpha-D-Man-(1->3)-[alpha-D-Man-(1->6)]-beta-D-Man-(1->4)-beta-D-GlcNAc-(1->4)-alpha-D-GlcNAc-diphospho-di-trans,poly-cis-dolichol + GDP + H(+) [RHEA:29519]
  a beta-D-Man-(1->4)-beta-D-GlcNAc-(1->4)-alpha-D-GlcNAc-diphospho-di-trans,poly-cis-dolichol + GDP-alpha-D-mannose = an alpha-D-Man-(1->3)-beta-D-Man-(1->4)-beta-D-GlcNAc-(1->4)-alpha-D-GlcNAc-diphospho-di-trans,poly-cis-dolichol + GDP + H(+) [RHEA:29515]
Member: GDP-Man:Man3GlcNAc2-PP-dolichol alpha-1,2-mannosyltransferase (EC 2.4.1.131). Genes: Alg11 (BOMGAR_R00802, A0A7L1M5P3)
  an alpha-D-Man-(1->3)-[alpha-D-Man-(1->6)]-beta-D-Man-(1->4)-beta-D-GlcNAc-(1->4)-alpha-D-GlcNAc-diphospho-di-trans,poly-cis-dolichol + 2 GDP-alpha-D-mannose = an alpha-D-Man-(1->2)-alpha-D-Man-(1->2)-alpha-D-Man-(1->3)-[alpha-D-Man-(1->6)]-beta-D-Man-(1->4)-beta-D-GlcNAc-(1->4)-alpha-D-GlcNAc-diphospho-di-trans,poly-cis-dolichol + 2 GDP + 2 H(+) [RHEA:29523]
Member: dolichyl-P-Man:Man7GlcNAc2-PP-dolichol alpha-1,6-mannosyltransferase (EC 2.4.1.260). Genes: Alg12 (BOMGAR_R12997, A0A7L1LV01)
  an alpha-D-Man-(1->2)-alpha-D-Man-(1->2)-alpha-D-Man-(1->3)-[alpha-D-Man-(1->2)-alpha-D-Man-(1->3)-alpha-D-Man-(1->6)]-beta-D-Man-(1->4)-beta-D-GlcNAc-(1->4)-alpha-D-GlcNAc-diphospho-di-trans,poly-cis-dolichol + a di-trans,poly-cis-dolichyl beta-D-mannosyl phosphate = an alpha-D-Man-(1->2)-alpha-D-Man-(1->2)-alpha-D-Man-(1->3)-[alpha-D-Man-(1->2)-alpha-D-Man-(1->3)-[alpha-D-Man-(1->6)]-alpha-D-Man-(1->6)]-beta-D-Man-(1->4)-beta-D-GlcNAc-(1->4)-alpha-D-GlcNAc-diphospho-di-trans,poly-cis-dolichol + a di-trans,poly-cis-dolichyl phosphate + H(+) [RHEA:29535]
Member: dolichyl-P-Glc:Man9GlcNAc2-PP-dolichol alpha-1,3-glucosyltransferase (EC 2.4.1.267). Genes: Alg6 (BOMGAR_R00687, A0A7L1LS71)
  an alpha-D-Man-(1->2)-alpha-D-Man-(1->2)-alpha-D-Man-(1->3)-[alpha-D-Man-(1->2)-alpha-D-Man-(1->3)-[alpha-D-Man-(1->2)-alpha-D-Man-(1->6)]-alpha-D-Man-(1->6)]-beta-D-Man-(1->4)-beta-D-GlcNAc-(1->4)-alpha-D-GlcNAc-diphospho-di-trans,poly-cis-dolichol + a di-trans,poly-cis-dolichyl beta-D-glucosyl phosphate = an alpha-D-Glc-(1->3)-alpha-D-Man-(1->2)-alpha-D-Man-(1->2)-alpha-D-Man-(1->3)-[alpha-D-Man-(1->2)-alpha-D-Man-(1->3)-[alpha-D-Man-(1->2)-alpha-D-Man-(1->6)]-alpha-D-Man-(1->6)]-beta-D-Man-(1->4)-beta-D-GlcNAc-(1->4)-alpha-D-GlcNAc-diphospho-di-trans,poly-cis-dolichol + a di-trans,poly-cis-dolichyl phosphate + H(+) [RHEA:30635]
Member: glucosylceramide beta-1,4-galactosyltransferase (EC 2.4.1.274). Genes: B4galt5 (BOMGAR_R04743, A0A7L1LQ74), B4galt6 (BOMGAR_R03764, A0A7L1MJY0)
  a beta-D-glucosyl-(1<->1')-N-acylsphing-4-enine + UDP-alpha-D-galactose = a beta-D-Gal-(1->4)-beta-D-Glc-(1<->1)-Cer(d18:1(4E)) + UDP + H(+) [RHEA:31495]
Member: protein O-mannose beta-1,4-N-acetylglucosaminyltransferase (EC 2.4.1.312). Genes: Pomgnt2 (BOMGAR_R13373, A0A7L1MI75)
  3-O-(alpha-D-mannosyl)-L-threonyl-[protein] + UDP-N-acetyl-alpha-D-glucosamine = 3-O-(N-acetyl-beta-D-glucosaminyl-(1->4)-alpha-D-mannosyl)-L-threonyl-[protein] + UDP + H(+) [RHEA:37663]
Member: polypeptide N-acetylgalactosaminyltransferase (EC 2.4.1.41). Genes: Galnt16 (BOMGAR_R08483, A0A7L1LRE2), Galnt11 (BOMGAR_R11340, A0A7L1LYF4), Galnt14 (BOMGAR_R09079, A0A7L1MIP1), Galnt6 (BOMGAR_R09823, A0A7L1MMG7), Galntl6 (BOMGAR_R08497, A0A7L1MRS2), Galnt7 (BOMGAR_R08499, A0A7L1MS53), Galnt3 (BOMGAR_R10556, A0A7L1MTT4), Galnt2 (BOMGAR_R02876, A0A7L1MUD0)
  L-threonyl-[protein] + UDP-N-acetyl-alpha-D-galactosamine = a 3-O-[N-acetyl-alpha-D-galactosaminyl]-L-threonyl-[protein] + UDP + H(+) [RHEA:52424]
  L-seryl-[protein] + UDP-N-acetyl-alpha-D-galactosamine = a 3-O-[N-acetyl-alpha-D-galactosaminyl]-L-seryl-[protein] + UDP + H(+) [RHEA:23956]
Member: ditrans,polycis-polyprenyl diphosphate synthase [(2E,6E)-farnesyl diphosphate specific] (EC 2.5.1.87). Genes: Nus1 (BOMGAR_R03775, A0A7L1M930)
  n isopentenyl diphosphate + (2E,6E)-farnesyl diphosphate = a di-trans,poly-cis-polyprenyl diphosphate + n diphosphate [RHEA:53008]
Member. Genes: Pomgnt1 (BOMGAR_R01572, A0A7L1MCH5)
  3-O-(alpha-D-mannosyl)-L-threonyl-[protein] + UDP-N-acetyl-alpha-D-glucosamine = 3-O-(N-acetyl-beta-D-glucosaminyl-(1->2)-alpha-D-mannosyl)-L-threonyl-[protein] + UDP + H(+) [RHEA:54128]
Member. Genes: Fut7 (BOMGAR_R06849, A0A7L1MJE5)
  an N-acetyl-alpha-neuraminyl-(2->3)-beta-D-galactosyl-(1->4)-N-acetyl-beta-D-glucosaminyl derivative + GDP-beta-L-fucose = an alpha-Neu5Ac-(2->3)-beta-D-Gal-(1->4)-[alpha-L-Fuc-(1->3)]-beta-D-GlcNAc derivative + GDP + H(+) [RHEA:56076]
Member: 4-galactosyl-N-acetylglucosaminide 3-alpha-L-fucosyltransferase (EC 2.4.1.152). Genes: Fut9 (BOMGAR_R14706, A0A7L1MH43)
  an N-acetyl-alpha-neuraminyl-(2->3)-beta-D-galactosyl-(1->4)-N-acetyl-beta-D-glucosaminyl derivative + GDP-beta-L-fucose = an alpha-Neu5Ac-(2->3)-beta-D-Gal-(1->4)-[alpha-L-Fuc-(1->3)]-beta-D-GlcNAc derivative + GDP + H(+) [RHEA:56076]
  a beta-D-galactosyl-(1->4)-N-acetyl-beta-D-glucosaminyl derivative + GDP-beta-L-fucose = a beta-D-galactosyl-(1->4)-[alpha-L-fucosyl-(1->3)]-N-acetyl-beta-D-glucosaminyl derivative + GDP + H(+) [RHEA:14257]
  a neolactoside nLc4Cer + GDP-beta-L-fucose = a neolactoside III(3)-alpha-Fuc-nLc4Cer + GDP + H(+) [RHEA:48376]
  an alpha-Neu5Ac-(2->3)-beta-D-Gal-(1->4)-beta-D-GlcNAc-(1->3)-beta-D-Gal-(1->4)-beta-D-GlcNAc derivative + GDP-beta-L-fucose = an alpha-Neu5Ac-(2->3)-beta-D-Gal-(1->4)-beta-D-GlcNAc-(1->3)-beta-D-Gal-(1->4)-[alpha-L-Fuc-(1->3)]-beta-D-GlcNAc derivative + GDP + H(+) [RHEA:68044]
  beta-D-Gal-(1->4)-beta-D-GlcNAc-(1->3)-beta-D-Gal-(1->4)-D-Glc + GDP-beta-L-fucose = beta-D-Gal-(1->4)-[alpha-L-Fuc-(1->3)]-beta-D-GlcNAc-(1->3)-beta-D-Gal-(1->4)-D-Glc + GDP + H(+) [RHEA:77187]
  alpha-D-galactosyl-(1->3)-beta-D-galactosyl-(1->4)-N-acetyl-beta-D-glucosaminyl-(1->3)-beta-D-galactosyl-(1->4)-beta-D-glucosyl-(1<->1')-ceramide + GDP-beta-L-fucose = a neolactoside IV(3)-alpha-Gal,III(3)-alpha-Fuc-nLc4Cer + GDP + H(+) [RHEA:48380]
  an alpha-L-Fuc-(1->2)-beta-D-Gal-(1->4)-beta-D-GlcNAc derivative + GDP-beta-L-fucose = an alpha-L-Fuc-(1->2)-beta-D-Gal-(1->4)-[alpha-L-Fuc-(1->3)]-beta-D-GlcNAc derivative + GDP + H(+) [RHEA:77191]
  alpha-N-glycoloylneuraminosyl-(2->3)-beta-D-galactosyl-(1->4)-N-acetyl-beta-D-glucosaminyl-(1->3)-beta-D-galactosyl-(1->4)-N-acetyl-beta-D-glucosaminyl-(1->3)-beta-D-galactosyl-(1->4)-beta-D-glucosyl-(1<->1')-ceramide + GDP-beta-L-fucose = alpha-N-glycoloylneuraminosyl-(2->3)-beta-D-galactosyl-(1->4)-N-acetyl-beta-D-glucosaminyl-(1->3)-beta-D-galactosyl-(1->4)-[alpha-L-fucosyl-(1->3)]-N-acetyl-beta-D-glucosaminyl-(1->3)-beta-D-galactosyl-(1->4)-beta-D-glucosyl-(1<->1')-ceramide + GDP + H(+) [RHEA:48388]
Member: 4-galactosyl-N-acetylglucosaminide 3-alpha-L-fucosyltransferase (EC 2.4.1.152); 3-galactosyl-N-acetylglucosaminide 4-alpha-L-fucosyltransferase (EC 2.4.1.65). Genes: Fut3 (BOMGAR_R10161, A0A7L1M1L2)
  an N-acetyl-alpha-neuraminyl-(2->3)-beta-D-galactosyl-(1->4)-N-acetyl-beta-D-glucosaminyl derivative + GDP-beta-L-fucose = an alpha-Neu5Ac-(2->3)-beta-D-Gal-(1->4)-[alpha-L-Fuc-(1->3)]-beta-D-GlcNAc derivative + GDP + H(+) [RHEA:56076]
  a beta-D-galactosyl-(1->4)-N-acetyl-beta-D-glucosaminyl derivative + GDP-beta-L-fucose = a beta-D-galactosyl-(1->4)-[alpha-L-fucosyl-(1->3)]-N-acetyl-beta-D-glucosaminyl derivative + GDP + H(+) [RHEA:14257]
  an alpha-Neu5Ac-(2->3)-beta-D-Gal-(1->4)-beta-D-GlcNAc-(1->3)-beta-D-Gal-(1->4)-[alpha-L-Fuc-(1->3)]-beta-D-GlcNAc derivative + GDP-beta-L-fucose = an alpha-Neu5Ac-(2->3)-beta-D-Gal-(1->4)-[alpha-L-Fuc-(1->3)]-beta-D-GlcNAc-(1->3)-beta-D-Gal-(1->4)-[alpha-L-Fuc-(1->3)]-beta-D-GlcNAc derivative + GDP + H(+) [RHEA:52864]
  beta-D-galactosyl-(1->4)-N-acetyl-D-glucosamine + GDP-beta-L-fucose = beta-D-galactosyl-(1->4)-[alpha-L-fucosyl-(1->3)]-N-acetyl-D-glucosamine + GDP + H(+) [RHEA:62824]
  a beta-D-galactosyl-(1->3)-N-acetyl-beta-D-glucosaminyl derivative + GDP-beta-L-fucose = a beta-D-galactosyl-(1->3)-[alpha-L-fucosyl-(1->4)]-N-acetyl-beta-D-glucosaminyl derivative + GDP + H(+) [RHEA:23628]
  an alpha-Neu5Ac-(2->3)-beta-D-Gal-(1->3)-D-GlcNAc derivative + GDP-beta-L-fucose = an alpha-Neu5Ac-(2->3)-beta-D-Gal-(1->3)-[alpha-L-Fuc-(1->4)]-beta-D-GlcNAc derivative + GDP + H(+) [RHEA:62904]
Member. Genes: Uggt1 (BOMGAR_R02653, A0A7L1MA35)
  N(4)-(alpha-D-Man-(1->2)-alpha-D-Man-(1->2)-alpha-D-Man-(1->3)-[alpha-D-Man-(1->2)-alpha-D-Man-(1->3)-[alpha-D-Man-(1->2)-alpha-D-Man-(1->6)]-alpha-D-Man-(1->6)]-beta-D-Man-(1->4)-beta-D-GlcNAc-(1->4)-beta-D-GlcNAc)-L-asparaginyl-[protein] (N-glucan mannose isomer 9A1,2,3B1,2,3) + UDP-alpha-D-glucose = N(4)-(alpha-D-Glc-(1->3)-alpha-D-Man-(1->2)-alpha-D-Man-(1->2)-alpha-D-Man-(1->3)-[alpha-D-Man-(1->2)-alpha-D-Man-(1->3)-[alpha-D-Man-(1->2)-alpha-D-Man-(1->6)]-alpha-D-Man-(1->6)]-beta-D-Man-(1->4)-beta-D-GlcNAc-(1->4)-beta-D-GlcNAc)-L-asparaginyl-[protein] + UDP + H(+) [RHEA:61304]
Member: peptide-O-fucosyltransferase (EC 2.4.1.221). Genes: Fut11 (BOMGAR_R04589, A0A7L1LZQ3), Fut10 (BOMGAR_R14593, A0A7L1MKU1)
  L-seryl-[protein] + GDP-beta-L-fucose = 3-O-(alpha-L-fucosyl)-L-seryl-[protein] + GDP + H(+) [RHEA:63644]
  L-threonyl-[protein] + GDP-beta-L-fucose = 3-O-(alpha-L-fucosyl)-L-threonyl-[protein] + GDP + H(+) [RHEA:70491]
Member: peptide-O-fucosyltransferase (EC 2.4.1.221). Genes: Pofut1 (BOMGAR_R00064, A0A7L1MMK6)
  L-threonyl-[protein] + GDP-beta-L-fucose = 3-O-(alpha-L-fucosyl)-L-threonyl-[protein] + GDP + H(+) [RHEA:70491]
  L-seryl-[protein] + GDP-beta-L-fucose = 3-O-(alpha-L-fucosyl)-L-seryl-[protein] + GDP + H(+) [RHEA:63644]
Member: polyprenal reductase (EC 1.3.1.94); 3-oxo-5alpha-steroid 4-dehydrogenase (NADP(+)) (EC 1.3.1.22). Genes: Srd5a3 (BOMGAR_R03352, A0A7L1LUP6)
  a di-trans,poly-cis-dolichal + NADP(+) = a di-trans,poly-cis-polyprenal + NADPH + H(+) [RHEA:80727]
  a 3-oxo-5alpha-steroid + NADP(+) = a 3-oxo-Delta(4)-steroid + NADPH + H(+) [RHEA:54384]
  17beta-hydroxy-5alpha-androstan-3-one + NADP(+) = testosterone + NADPH + H(+) [RHEA:50820]
  androst-4-ene-3,17-dione + NADPH + H(+) = 5alpha-androstan-3,17-dione + NADP(+) [RHEA:50816]
Other members. Genes: Galnt1 (BOMGAR_R02574, A0A7L1LWX9), Rpn1 (BOMGAR_R11911, A0A7L1LWZ7), Alg9 (BOMGAR_R12613, A0A7L1LYC7), Dpm2 (BOMGAR_R13694, A0A7L1M066), Alg8 (BOMGAR_R06618, A0A7L1M121), Ogt (BOMGAR_R10398, A0A7L1M166), Galnt17 (BOMGAR_R12899, A0A7L1M1L5), Magt1 (BOMGAR_R04485, A0A7L1M432), Rpn2 (BOMGAR_R02932, A0A7L1M459), Tmtc1 (BOMGAR_R00630, A0A7L1M4M4), Ostc (BOMGAR_R12469, A0A7L1M8A5), Dad1 (BOMGAR_R02909, A0A7L1M8F9), Ddost_1 (BOMGAR_R15305, A0A7L1MAH1), Ddost_0 (BOMGAR_R08013, A0A7L1MAV9), Galnt4 (BOMGAR_R14823, A0A7L1MFF6), Ext1 (BOMGAR_R08329, A0A7L1MLE9), Pomt2 (BOMGAR_R01684, A0A7L1MPV9), B4galt3 (BOMGAR_R09909, A0A7L1MQT1), Dpm3 (BOMGAR_R15361, A0A7L1MTS3)
